Mureine biosynthesis in Actinomarinicola tropica SCSIO 58843

Genome GCF_009650215.1 (Actinomycetota); 11 of 11 orthologous groups present.

- MurA, UDP-N-acetylglucosamine enolpyruvyl transferase (COG0766; EC 2.5.1.7): GH723_RS06400 (WP_153758876.1, 429 aa)
- MurB, UDP-N-acetylmuramate dehydrogenase (COG0812; 1.3.1.98): GH723_RS10810 (WP_195210247.1, 307 aa)
- MurC, UDP-N-acetylmuramate-alanine ligase (COG0773; EC 6.3.2.8): GH723_RS10815 (WP_153759652.1, 464 aa)
- MurD, UDP-N-acetylmuramoylalanine-D-glutamate ligase (COG0771; EC 6.3.2.9): GH723_RS10830 (WP_153759655.1, 448 aa)
- MurE, UDP-N-acetylmuramyl tripeptide synthase (COG0769; EC 6.3.2.13): GH723_RS10840 (WP_153759657.1, 476 aa)
- MurF, UDP-N-acetylmuramyl pentapeptide synthase (COG0770; EC 6.3.2.10): GH723_RS08355 (WP_195210609.1, 443 aa)
- Rfe, UDP-N-acetylmuramyl pentapeptide phosphotransferase/UDP-N-acetylglucosamine-1-phosphate transferase (COG0472; EC 2.7.8.13): GH723_RS05445 (WP_153758700.1, 390 aa), GH723_RS10835 (WP_153759656.1, 344 aa)
- MurG, UDP-N-acetylglucosamine:LPS N-acetylglucosamine transferase (COG0707; EC 2.4.1.227): GH723_RS10820 (WP_153759653.1, 383 aa)
- MurI, Glutamate racemase (COG0796; EC 5.1.1.3): GH723_RS12025 (WP_153759870.1, 267 aa)
- DdlA, D-alanine-D-alanine ligase (COG1181; EC 6.3.2.4): GH723_RS08350 (WP_153759217.1, 362 aa)
- Alr, Alanine racemase (COG0787; EC 5.1.1.1): GH723_RS01555 (WP_153758007.1, 382 aa)
